# Amino acid metabolism > biosynthesis > glutamate family > glutamate-derived amino acids > arginine > ornithine carbamoyltransferase

Organism: Trifolium pratense
Source: MapMan bin assignment (PLAZA 5.0)

Genes assigned to this bin (2):
- TPR.G13537
- TPR.G20180

Identifier: 4.1.1.1.2.2
Parent bin: Amino acid metabolism > biosynthesis > glutamate family > glutamate-derived amino acids > arginine
